Rat-GEM: Glycolysis / Gluconeogenesis
Organism: Rattus norvegicus
43 reactions and 66 genes.

reaction | equation | compartment | EC | gene rule | PMID
ethanol:NAD+ oxidoreductase | ethanol + NAD+ → acetaldehyde + H+ + NADH | cytosol | 1.1.1.1, 1.1.1.71 | Adh6 or Adh1c or Adh7 or Adh5 or Adh4 | 10868354, 12491384, 12818203, 14674758, 15289102, 15299346, 15327949, 15682493, 15713978
Acetaldehyde:NADP+ oxidoreductase | acetaldehyde + H2O + NADP+ → acetate + 2 H+ + NADPH | cytosol | 1.2.1.5 | Aldh3b1 or Aldh3a1 or Aldh3b3 | 16411662, 2060039, 7779080, 8155713, 8605195, 9228057
Acetate:CoA ligase (AMP-forming) | acetate + ATP + CoA → acetyl-CoA + AMP + PPi | cytosol | 6.2.1.1 | Acss2 | 10843999, 11150295, 2884217, 4737256, 5995
ATP:acetate adenylyltransferase | acetate + ATP + H+ → acetyl adenylate + PPi | cytosol | 6.2.1.1 | Acss2 | 10843999, 14086739, 238571, 2901103
acetyl adenylate:CoA acetyltransferase | acetyl adenylate + CoA → acetyl-CoA + AMP + H+ | cytosol | 6.2.1.1 | Acss2 | 10843999, 14086739, 238571, 2901103
Ethanol:NADP+ oxidoreductase | ethanol + NADP+ → acetaldehyde + H+ + NADPH | cytosol | 1.1.1.2 | Akr1a1 | -
(S)-Lactate:NAD+ oxidoreductase | H+ + NADH + pyruvate ⇌ L-lactate + NAD+ | peroxisome | 1.1.1.27 | Ldhb or Ldha | 12042361, 17045662, 7449128, 9927705, 25247702
sedoheptulose 1,7-bisphosphate D-glyceraldehyde-3-phosphate-lyase | DHAP + erythrose-4-phosphate → sedoheptulose-1,7-bisphosphate | cytosol | 4.1.2.13 | Aldoc or Aldob | 10214945, 2198022, 4052378, 4084320, 6952783
2-Oxopropanal:NADP+ oxidoreductase | H2O + methylglyoxal + NADP+ → 2 H+ + NADPH + pyruvate | cytosol | 1.2.1.49 | - | 20958, 4383524, 4391087, 6014, 7107625, 7107626, 7144586, 7763257, 7993370
(S)-Lactate:NAD+ oxidoreductase | H+ + NADH + pyruvate ⇌ L-lactate + NAD+ | cytosol | 1.1.1.27 | Ldhb or Ldha or Ldhc or Ldhal6b | 12042361, 17045662, 7449128, 9927705
2-phospho-D-glycerate hydro-lyase (phosphoenolpyruvate-forming) | 2-phospho-D-glycerate ⇌ H2O + PEP | cytosol | 4.2.1.11 | Eno1 or Eno3 or Eno2 | 3536714, 7357031
ATP:pyruvate 2-O-phosphotransferase | ADP + H+ + PEP → ATP + pyruvate | cytosol | 2.7.1.40 | Pkm or Pklr | 1009117, 7154942
D-phosphoglycerate 2,3-phosphomutase | 2-phospho-D-glycerate ⇌ 3-phospho-D-glycerate | cytosol | 5.4.2.11 | Pgam2 or Pgam1 or Bpgm | 2840859, 6322090, 9688259
ATP:3-phospho-D-glycerate 1-phosphotransferase | 1,3-bisphospho-D-glycerate + ADP ⇌ 3-phospho-D-glycerate + ATP | cytosol | 2.7.2.3 | Crisp3 or Pgk1 or Pgk2 | 367367, 4203909
3-Phospho-D-glyceroyl phosphate phosphohydrolase | 1,3-bisphospho-D-glycerate + H2O → 3-phospho-D-glycerate + H+ + Pi | cytosol | 3.6.1.7 | Acyp1 or Acyp2 | -
3-phospho-D-glycerate 1,2-phosphomutase | 1,3-bisphospho-D-glycerate → 2,3-bisphospho-D-glycerate + H+ | cytosol | 5.4.2.11, 5.4.2.4 | Pgam2 or Pgam1 or Bpgm | -
2,3-bisphospho-D-glycerate 2-phosphohydrolase | 2,3-bisphospho-D-glycerate + H2O → 3-phospho-D-glycerate + Pi | cytosol | 3.6.1.7 | Acyp1 or Acyp2 | -
D-glyceraldehyde-3-phosphate:NAD+ oxidoreductase (phosphorylating) | 1,3-bisphospho-D-glycerate + H+ + NADH ⇌ D-glyceraldehyde 3-phosphate + NAD+ + Pi | cytosol | 1.2.1.12 | Gapdhs or Gapdh | 12027953, 14993695, 3370218, 7144574
fructose-bisphosphate aldolase (DHAP) | DHAP + D-glyceraldehyde 3-phosphate ⇌ fructose-1,6-bisphosphate | cytosol | 4.1.2.13 | Aldoc or Aldob or Aldoa | 10641038, 10797566, 12417303, 12676688, 1392515, 2752067
D-Fructose-1,6-bisphosphate 1-phosphohydrolase | fructose-1,6-bisphosphate + H2O → fructose-6-phosphate + Pi | cytosol | 3.1.3.11 | Fbp2 or Fbp1 | 15295071, 214743, 3032541
UTP:D-fructose-6-phosphate 1-phosphotransferase | fructose-6-phosphate + UTP → fructose-1,6-bisphosphate + H+ + UDP | cytosol | 2.7.1.11 | Pfkp or Pfkl or Pfkm | 11945275, 4276999
ATP:D-fructose-6-phosphate 1-phosphotransferase | ATP + fructose-6-phosphate → ADP + fructose-1,6-bisphosphate + H+ | cytosol | 2.7.1.11 | Pfkp or Pfkl or Pfkm | 12049998, 5667967
D-glucose-6-phosphate aldose-ketose-isomerase | fructose-6-phosphate ⇌ glucose-6-phosphate | cytosol | 5.3.1.9 | Gpi | 2272676, 2843500
alpha-D-glucose 1,6-phosphomutase | glucose-1-phosphate ⇌ glucose-6-phosphate | cytosol | 5.4.2.2, 5.4.2.5, 5.4.2.6 | Pgm1 or Pgm2 | 600270
D-glyceraldehyde-3-phosphate aldose-ketose-isomerase | DHAP ⇌ D-glyceraldehyde 3-phosphate | cytosol | 5.3.1.1 | Tpi1l1 or Tpi1 | 1168838, 15262334, 15522269, 1959537, 2339591
Acetaldehyde:NAD+ oxidoreductase | acetaldehyde + H2O + NAD+ → acetate + 2 H+ + NADH | mitochondria | 1.2.1.3 | Aldh3a2 or Aldh2 or Aldh1b1 or Aldh9a1 or Aldh7a1 | -
Acetate:CoA ligase (AMP-forming) | acetate + ATP + CoA → acetyl-CoA + AMP + PPi | mitochondria | 6.2.1.1 | Acss3 or Acss1 | 10843999, 11150295, 2884217, 4737256, 5995
catalase (ethanol) | ethanol + H2O2 → acetaldehyde + 2 H2O | peroxisome | 1.11.1.6 | Cat | -
cytochrome P450 (ethanol) | ethanol + H+ + NADPH + O2 → acetaldehyde + 2 H2O + NADP+ | cytosol | 1.14.14.1 | Cyp2e1 | -
MAR20035 | alpha-D-glucose → beta-D-glucose | nucleus | 5.1.3.3 | Galm | -
MAR20036 | alpha-D-glucose → beta-D-glucose | cytosol | 5.1.3.3 | Galm | -
D-glucose 1-epimerase | beta-D-glucose ⇌ glucose | cytosol | 5.1.3.3 | Galm | -
ATP:D-glucose 6-phosphotransferase | ATP + glucose → ADP + glucose-6-phosphate + H+ | cytosol | 2.7.1.1, 2.7.1.2, 2.7.1.147 | Gck or Hkdc1 or Hk1 or Hk2 or Hk3 | 16906315, 7061426, 7150652, 8717435
ADP:D-glucose 6-phosphotransferase | ADP + glucose → AMP + glucose-6-phosphate + H+ | cytosol | 2.7.1.147 | Adpgk | -
MAR20037 | H2O + NADP+ + octanal → 2 H+ + NADPH + octanoic acid | cytosol | 1.2.1.3, 1.2.1.5 | Aldh3b1 | -
MAR20040 | H2O + NADP+ + hexanal → 2 H+ + hexanoic acid + NADPH | cytosol | 1.2.1.3, 1.2.1.5 | Aldh3b1 | -
MAR20041 | 4-hydroxy-2-nonenal + H2O + NADP+ → 2 H+ + NADPH + (E)-4-hydroxynon-2-enoate | cytosol | 1.2.1.- | Aldh3b1 | -
MAR20042 | H2O + NADP+ + (2E)-octenal → 2 H+ + NADPH + (2E)-octenoate | cytosol | 1.2.1.5 | Aldh3b1 | -
MAR20043 | H2O + NAD+ + (2E)-octenal → 2 H+ + NADH + (2E)-octenoate | cytosol | 1.2.1.- | Aldh3b1 | -
MAR20069 | 2-(alpha-hydroxyethyl)thiamine-diphosphate + lipoamide → S-acetyldihydrolipoamide + thiamin-PP | mitochondria | - | (Pdha1 and Pdhb and Dlat) or (Pdha2 and Pdhb and Dlat) | -
acetyl-CoA:enzyme N6-(dihydrolipoyl)lysine S-acetyltransferase | CoA + S-acetyldihydrolipoamide → acetyl-CoA + dihydrolipoamide | mitochondria | 2.3.1.12 | Pdhx and Dlat | 12108679, 14741190
D-Glucose-6-phosphate phosphohydrolase | glucose-6-phosphate + H2O → glucose + Pi | endoplasmic reticulum | 3.1.3.9 | G6pc1 or G6pc3 or G6pc2 | 12101013, 12485600, 1662952, 6291517, 6321405, 6935637
glucose-6-phosphatase (carbamoyl-phosphate) | carbamoyl-phosphate + glucose → CO2 + glucose-6-phosphate + NH3 | endoplasmic reticulum | 3.1.3.9 | G6pc2 | -

Genes: Adh6, Adh1c, Adh7, Adh5, Adh4, Akr1a1, Acss2, Acss3, Acss1, Ldhb, Ldha, Aldh3b1, Aldh3a1, Aldh3b3, Pfkp, Pfkl, Pfkm, Aldoc, Aldob, Pkm, Pklr, Eno1, Eno3, Eno2, Pgam2, Pgam1, Bpgm, Crisp3, Pgk1, Pgk2, Acyp1, Acyp2, Gapdhs, Gapdh, Aldoa, Fbp2, Fbp1, Gpi, Ldhc, Ldhal6b, Tpi1l1, Tpi1, Gck, Hkdc1, Hk1, Hk2, Hk3, Pgm1, Pgm2, G6pc1, G6pc3, G6pc2, Pdhx, Dlat, Galm, Adpgk, Aldh3a2, Aldh2, Aldh1b1, Aldh9a1, Aldh7a1, Cat, Cyp2e1, Pdha1, Pdhb, Pdha2